A KEGG organism pathway
Organism: Dyella caseinilytica (Prokaryotes > Bacteria > other Gammaproteobacteria > Dyella)
Derived from the reference map by orthology, which does not show that the pathway is active here.

## Reaction sequence 1
1. L-Leucine <=> 4-Methyl-2-oxopentanoate. L-Leucine + 2-Oxoglutarate <=> 4-Methyl-2-oxopentanoate + L-Glutamate (R01090, EC 2.6.1.42). Catalysed by branched-chain amino acid aminotransferase: ISN74_00805, ISN74_02245.
2. 4-Methyl-2-oxopentanoate + Enzyme N6-(lipoyl)lysine => [Dihydrolipoyllysine-residue (2-methylpropanoyl)transferase] S-(3-methylbutanoyl)dihydrolipoyllysine. 4-Methyl-2-oxopentanoate + Thiamin diphosphate <=> 3-Methyl-1-hydroxybutyl-ThPP + CO2 (R07601, EC 1.2.4.4). Catalysed by 2-oxoisovalerate dehydrogenase E1 component subunit alpha: pdhA (ISN74_16105); 2-oxoisovalerate dehydrogenase E1 component subunit beta: ISN74_16110; 2-oxoisovalerate dehydrogenase E1 component: ISN74_12415. Then: 3-Methyl-1-hydroxybutyl-ThPP + Enzyme N6-(lipoyl)lysine <=> [Dihydrolipoyllysine-residue (2-methylpropanoyl)transferase] S-(3-methylbutanoyl)dihydrolipoyllysine + Thiamin diphosphate (R07602, EC 1.2.4.4). Catalysed by 2-oxoisovalerate dehydrogenase E1 component subunit alpha: pdhA; 2-oxoisovalerate dehydrogenase E1 component subunit beta: ISN74_16110; 2-oxoisovalerate dehydrogenase E1 component: ISN74_12415.
3. [Dihydrolipoyllysine-residue (2-methylpropanoyl)transferase] S-(3-methylbutanoyl)dihydrolipoyllysine => 3-Methylbutanoyl-CoA + Enzyme N6-(dihydrolipoyl)lysine. 3-Methylbutanoyl-CoA + Enzyme N6-(dihydrolipoyl)lysine <=> CoA + [Dihydrolipoyllysine-residue (2-methylpropanoyl)transferase] S-(3-methylbutanoyl)dihydrolipoyllysine (R04097, EC 2.3.1.168). Catalysed by 2-oxoisovalerate dehydrogenase E2 component (dihydrolipoyl transacylase): ISN74_16115.
4. Enzyme N6-(dihydrolipoyl)lysine => Enzyme N6-(lipoyl)lysine. Enzyme N6-(dihydrolipoyl)lysine + NAD+ <=> Enzyme N6-(lipoyl)lysine + NADH + H+ (R07618, EC 1.8.1.4). Catalysed by dihydrolipoyl dehydrogenase: lpdA (ISN74_07095), lpdA (ISN74_17145).
5. From the product of step 3: 3-Methylbutanoyl-CoA => 3-Methylcrotonyl-CoA. 3-Methylbutanoyl-CoA + FAD <=> 3-Methylcrotonyl-CoA + FADH2 (R04095, EC 1.3.8.4). Catalysed by isovaleryl-CoA dehydrogenase: ISN74_05040.
6. 3-Methylcrotonyl-CoA => 3-Methylglutaconyl-CoA. ATP + 3-Methylcrotonyl-CoA + HCO3- <=> ADP + Orthophosphate + 3-Methylglutaconyl-CoA (R04138, EC 6.4.1.4). Catalysed by 3-methylcrotonyl-CoA carboxylase alpha subunit: ISN74_04975; 3-methylcrotonyl-CoA carboxylase beta subunit: ISN74_05020.
7. 3-Methylglutaconyl-CoA <=> (S)-3-Hydroxy-3-methylglutaryl-CoA. (S)-3-Hydroxy-3-methylglutaryl-CoA <=> 3-Methylglutaconyl-CoA + H2O (R02085, EC 4.2.1.18). Catalysed by methylglutaconyl-CoA hydratase: ISN74_04985.
8. (S)-3-Hydroxy-3-methylglutaryl-CoA => Acetoacetate. (S)-3-Hydroxy-3-methylglutaryl-CoA <=> Acetyl-CoA + Acetoacetate (R01360, EC 4.1.3.4). Catalysed by hydroxymethylglutaryl-CoA lyase: ISN74_04970.

## Further reactions
* L-Leucine <=> 4-Methyl-2-oxopentanoate. L-Leucine + H2O + NAD+ <=> 4-Methyl-2-oxopentanoate + Ammonia + NADH + H+ (R01088, EC 1.4.1.9). Catalysed by leucine dehydrogenase: ISN74_05160.
* 3-Methyl-2-oxobutanoic acid + Thiamin diphosphate => 2-Methyl-1-hydroxypropyl-ThPP. 3-Methyl-2-oxobutanoic acid + Thiamin diphosphate <=> 2-Methyl-1-hydroxypropyl-ThPP + CO2 (R07599, EC 1.2.4.4). Catalysed by 2-oxoisovalerate dehydrogenase E1 component subunit alpha: pdhA; 2-oxoisovalerate dehydrogenase E1 component subunit beta: ISN74_16110; 2-oxoisovalerate dehydrogenase E1 component: ISN74_12415.
* 2-Methyl-1-hydroxypropyl-ThPP + Enzyme N6-(lipoyl)lysine <=> [Dihydrolipoyllysine-residue (2-methylpropanoyl)transferase] S-(2-methylpropanoyl)dihydrolipoyllysine + Thiamin diphosphate (R07600, EC 1.2.4.4). Catalysed by 2-oxoisovalerate dehydrogenase E1 component subunit alpha: pdhA; 2-oxoisovalerate dehydrogenase E1 component subunit beta: ISN74_16110; 2-oxoisovalerate dehydrogenase E1 component: ISN74_12415.
* (S)-3-Methyl-2-oxopentanoic acid + Thiamin diphosphate => 2-Methyl-1-hydroxybutyl-ThPP. (S)-3-Methyl-2-oxopentanoic acid + Thiamin diphosphate <=> 2-Methyl-1-hydroxybutyl-ThPP + CO2 (R07603, EC 1.2.4.4). Catalysed by 2-oxoisovalerate dehydrogenase E1 component subunit alpha: pdhA; 2-oxoisovalerate dehydrogenase E1 component subunit beta: ISN74_16110; 2-oxoisovalerate dehydrogenase E1 component: ISN74_12415.
* Enzyme N6-(lipoyl)lysine + 2-Methyl-1-hydroxybutyl-ThPP => [Dihydrolipoyllysine-residue (2-methylpropanoyl)transferase] S-(2-methylbutanoyl)dihydrolipoyllysine + Thiamin diphosphate. 2-Methyl-1-hydroxybutyl-ThPP + Enzyme N6-(lipoyl)lysine <=> [Dihydrolipoyllysine-residue (2-methylpropanoyl)transferase] S-(2-methylbutanoyl)dihydrolipoyllysine + Thiamin diphosphate (R07604, EC 1.2.4.4). Catalysed by 2-oxoisovalerate dehydrogenase E1 component subunit alpha: pdhA; 2-oxoisovalerate dehydrogenase E1 component subunit beta: ISN74_16110; 2-oxoisovalerate dehydrogenase E1 component: ISN74_12415.
* [Dihydrolipoyllysine-residue (2-methylpropanoyl)transferase] S-(2-methylbutanoyl)dihydrolipoyllysine => (S)-2-Methylbutanoyl-CoA + Enzyme N6-(dihydrolipoyl)lysine. (S)-2-Methylbutanoyl-CoA + Enzyme N6-(dihydrolipoyl)lysine <=> CoA + [Dihydrolipoyllysine-residue (2-methylpropanoyl)transferase] S-(2-methylbutanoyl)dihydrolipoyllysine (R03174, EC 2.3.1.168). Catalysed by 2-oxoisovalerate dehydrogenase E2 component (dihydrolipoyl transacylase): ISN74_16115.
* 2-Methylbut-2-enoyl-CoA => (2S,3S)-3-Hydroxy-2-methylbutanoyl-CoA. (2S,3S)-3-Hydroxy-2-methylbutanoyl-CoA <=> 2-Methylbut-2-enoyl-CoA + H2O (R04204, EC 4.2.1.17). Catalysed by 3-hydroxyacyl-CoA dehydrogenase / enoyl-CoA hydratase / 3-hydroxybutyryl-CoA epimerase: ISN74_07390.
* (2S,3S)-3-Hydroxy-2-methylbutanoyl-CoA <=> 2-Methylacetoacetyl-CoA. (2S,3S)-3-Hydroxy-2-methylbutanoyl-CoA + NAD+ <=> 2-Methylacetoacetyl-CoA + NADH + H+ (R04203, EC 1.1.1.35). Catalysed by 3-hydroxyacyl-CoA dehydrogenase / enoyl-CoA hydratase / 3-hydroxybutyryl-CoA epimerase: ISN74_07390.
* 2-Methylacetoacetyl-CoA => Propanoyl-CoA + Acetyl-CoA. Propanoyl-CoA + Acetyl-CoA <=> CoA + 2-Methylacetoacetyl-CoA (R00927, EC 2.3.1.16). Catalysed by acetyl-CoA acyltransferase: ISN74_10530.
* Acetyl-CoA <=> Acetoacetyl-CoA. 2 Acetyl-CoA <=> CoA + Acetoacetyl-CoA (R00238, EC 2.3.1.16, 2.3.1.9). Catalysed by acetyl-CoA C-acetyltransferase: ISN74_00430, ISN74_05030; acetyl-CoA acyltransferase: ISN74_10530.
* Acetyl-CoA + Acetoacetyl-CoA => (S)-3-Hydroxy-3-methylglutaryl-CoA. (S)-3-Hydroxy-3-methylglutaryl-CoA + CoA <=> Acetyl-CoA + H2O + Acetoacetyl-CoA (R01978, EC 2.3.3.10). Catalysed by hydroxymethylglutaryl-CoA synthase: ISN74_01665.
* [Dihydrolipoyllysine-residue (2-methylpropanoyl)transferase] S-(2-methylpropanoyl)dihydrolipoyllysine => 2-Methylpropanoyl-CoA + Enzyme N6-(dihydrolipoyl)lysine. 2-Methylpropanoyl-CoA + Enzyme N6-(dihydrolipoyl)lysine <=> CoA + [Dihydrolipoyllysine-residue (2-methylpropanoyl)transferase] S-(2-methylpropanoyl)dihydrolipoyllysine (R02662, EC 2.3.1.168). Catalysed by 2-oxoisovalerate dehydrogenase E2 component (dihydrolipoyl transacylase): ISN74_16115.
* 2-Methylprop-2-enoyl-CoA => (S)-3-Hydroxyisobutyryl-CoA. 2-Methylprop-2-enoyl-CoA + H2O <=> (S)-3-Hydroxyisobutyryl-CoA (R04224, EC 4.2.1.17). Catalysed by 3-hydroxyacyl-CoA dehydrogenase / enoyl-CoA hydratase / 3-hydroxybutyryl-CoA epimerase: ISN74_07390.
* 3-Methylcrotonyl-CoA <=> 3-Hydroxyisovaleryl-CoA. 3-Hydroxyisovaleryl-CoA <=> 3-Methylcrotonyl-CoA + H2O (R04137, EC 4.2.1.17). Catalysed by 3-hydroxyacyl-CoA dehydrogenase / enoyl-CoA hydratase / 3-hydroxybutyryl-CoA epimerase: ISN74_07390.
* Acetoacetate <=> Acetoacetyl-CoA. Succinyl-CoA + Acetoacetate <=> Succinate + Acetoacetyl-CoA (R00410, EC 2.8.3.5). Catalysed by 3-oxoacid CoA-transferase: ISN74_03975.
* L-Valine <=> 3-Methyl-2-oxobutanoic acid. L-Valine + 2-Oxoglutarate <=> 3-Methyl-2-oxobutanoic acid + L-Glutamate (R01214, EC 2.6.1.42). Catalysed by branched-chain amino acid aminotransferase: ISN74_00805, ISN74_02245.
* L-Valine <=> 3-Methyl-2-oxobutanoic acid. L-Valine + H2O + NAD+ <=> 3-Methyl-2-oxobutanoic acid + Ammonia + NADH + H+ (R01434, EC 1.4.1.9). Catalysed by leucine dehydrogenase: ISN74_05160.
* L-Isoleucine <=> (S)-3-Methyl-2-oxopentanoic acid. L-Isoleucine + 2-Oxoglutarate <=> (S)-3-Methyl-2-oxopentanoic acid + L-Glutamate (R02199, EC 2.6.1.42). Catalysed by branched-chain amino acid aminotransferase: ISN74_00805, ISN74_02245.
* L-3-Aminoisobutanoate <=> (S)-Methylmalonate semialdehyde. L-3-Aminoisobutanoate + 2-Oxoglutarate <=> (S)-Methylmalonate semialdehyde + L-Glutamate (R04188, EC 2.6.1.22). Catalysed by 4-aminobutyrate aminotransferase / (S)-3-amino-2-methylpropionate transaminase / 5-aminovalerate transaminase: ISN74_04295.

This pathway is Valine, leucine and isoleucine degradation - Dyella caseinilytica.
KEGG pathway dcs00280
Class: Metabolism > Amino acid metabolism

## Modules complete in this genome
* Leucine degradation, leucine => acetoacetate + acetyl-CoA (M00036)
